A KEGG organism pathway
Organism: Bombus impatiens (common eastern bumble bee) (Eukaryotes > Animals > Insects > Hymenoptera)
Projected from a reference pathway through KEGG orthologs, so not all of it need apply to this organism.

## Genes
- Iswi (100749786): chromatin-remodeling complex ATPase chain Iswi [K11654; EC 5.6.2.-]
- Acf (100742715): bromodomain adjacent to zinc finger domain protein 1A isoform X2 [K11655]
- 100749908: bromodomain adjacent to zinc finger domain protein 2B isoform X3 [K26167]
- Chrac-16 (112211982): chromatin accessibility complex protein 1-like [K11656]
- Chrac-14 (100743328): DNA polymerase epsilon subunit 3 [K02326; EC 2.7.7.7]
- E(bx) (100744854): nucleosome-remodeling factor subunit NURF301 isoform X2 [K11728]
- Caf1-55 (100740580): probable histone-binding protein Caf1 [K10752]
- 100741584: chromatin complexes subunit BAP18 isoform X1 [K23406]
- Nurf-38 (100742274): inorganic pyrophosphatase [K11726; EC 3.6.1.1]
- 100747117: serine/arginine repetitive matrix protein 2 isoform X1 [K25830]
- Mi-2 (100740721): chromodomain-helicase-DNA-binding protein Mi-2 homolog isoform X1 [K11643; EC 5.6.2.-]
- HDAC1 (100748118): histone deacetylase Rpd3 [K06067; EC 3.5.1.98]
- MBD-like (100748220): methyl-CpG-binding domain protein 3 isoform X1 [K11590]
- MTA1-like (100743623): metastasis-associated protein MTA3 isoform X2 [K11660]
- simj (100745669): transcriptional repressor p66-beta isoform X1 [K23194]
- 112213427: cyclin-dependent kinase 2-associated protein 1-like [K26454]
- brm (100740737): ATP-dependent helicase brm isoform X1 [K11647; EC 5.6.2.-]
- brm (100748240): ATP-dependent helicase brm [K11647; EC 5.6.2.-]
- Snr1 (100746619): SWI/SNF-related matrix-associated actin-dependent regulator of chromatin subfamily B member 1 [K11648]
- mor (100743097): SWI/SNF complex subunit SMARCC2 isoform X1 [K11649]
- Bap60 (100740060): brahma-associated protein of 60 kDa isoform X3 [K11650]
- 100744180: bromodomain-containing protein 4 [K11651]
- 100740697: actin, muscle [K05692]
- 100740936: actin, clone 205 [K05692]
- 100744261: actin, clone 403-like [K05692]
- Arp1 (100748723): actin-5C [K05692]
- Bap55 (100743529): actin-like protein 6B [K11652]
- 100747788: actin-like protein 6B [K11652]
- BCL7-like (100750020): B-cell CLL/lymphoma 7 protein family member B isoform X1 [K25605]
- osa (100748451): trithorax group protein osa isoform X5 [K11653]
- d4 (100742667): zinc finger protein DPF3 [K13196]
- Lint-O (100744391): uncharacterized protein LOC100744391 [K13196]
- Bap170 (100743907): AT-rich interactive domain-containing protein 2 [K11765]
- polybromo (100743905): protein polybromo-1 isoform X1 [K11757]
- Brd7-9 (100741591): bromodomain-containing protein 7 isoform X1 [K11723]
- Ino80 (100746607): putative DNA helicase Ino80 [K11665; EC 5.6.2.-]
- 100743892: INO80 complex subunit B [K11666]
- 100742157: INO80 complex subunit C isoform X1 [K11667]
- l(3)L1231 (100740110): INO80 complex subunit D [K11668]
- 100742620: INO80 complex subunit E [K11669]
- NFRKB (100743854): nuclear factor related to kappa-B-binding protein isoform X1 [K11671]
- Rcd5 (100748978): microspherule protein 1 [K11674]
- Uch-L5 (100746128): ubiquitin carboxyl-terminal hydrolase isozyme L5 [K05610; EC 3.4.19.12]
- pont (100747904): ruvB-like 1 [K04499; EC 5.6.2.4]
- rept (100748066): ruvB-like 2 [K11338; EC 5.6.2.3]
- Arp5 (100741616): actin-related protein 5 [K11672]
- Arp8 (100749234): actin-related protein 8 isoform X1 [K11673]
- 100744073: transcriptional repressor protein YY1 isoform X2 [K09201]
- 100748602: non-histone protein 10 isoform X1 [K11680]
- dom (100745602): helicase domino isoform X5 [K11661; EC 5.6.2.-]
- DMAP1 (100743393): DNA methyltransferase 1-associated protein 1 [K11324]
- Gas41 (100749991): YEATS domain-containing protein 4 [K11341]
- YL-1 (100742510): vacuolar protein sorting-associated protein 72 homolog [K11664]
- 100740026: histone H2A [K11251]
- 100744419: histone H2A-like [K11251]
- 100744580: histone H2A-like [K11251]
- 100744775: histone H2A [K11251]
- 100746048: histone H2A [K11251]
- His2Av (100747351): histone H2A.V [K11251]
- Arp6 (100745295): actin-related protein 6 [K11662]
- 105680202: zinc finger HIT domain-containing protein 1 [K11663]
- Nipped-A (100744432): transformation/transcription domain-associated protein [K08874]
- MRG15 (100741325): mortality factor 4-like protein 1 [K11339]
- MrgBP (100749263): MRG/MORF4L-binding protein [K11343]
- Brd8 (100745076): bromodomain-containing protein 8 [K11321]
- Ing3 (100747401): inhibitor of growth protein 3 isoform X1 [K11319]
- E(Pc) (100746557): enhancer of polycomb homolog 1 [K11322]
- Eaf6 (100742950): chromatin modification-related protein MEAF6 [K11344]
- Tip60 (100740352): histone acetyltransferase Tip60 [K11304; EC 2.3.1.48]

Name of this pathway: ATP-dependent chromatin remodeling - Bombus impatiens (common eastern bumble bee)
KEGG pathway bim03082
Class: Genetic Information Processing > Chromosome
